Fatty acid biosynthesis in Mycobacterium attenuatum
Subsystem of 2341084.3 (emmamglass/ProbioticsAndWomensHealth), a genome-scale metabolic model of Mycobacterium attenuatum. It holds 44 reactions and 96 genes.
The model file names no subsystems; reactions are grouped by the subsystem or pathway that their identifiers have in BiGG, VMH, KEGG or MetaCyc, so a group may be only a fragment of its pathway.
Identifiers like bja:bll1230 are KEGG genes, often of other species, which seem to stand in for this genome's matching genes.

- R-3-hydroxypalmitoyl-acyl-carrierprotein- + NADP + 2 H+ ⇌ 3-oxohexadecanoyl-acp + NADPH in the cytosol. (3R)-3-Hydroxypalmitoyl-[acyl-carrier-protein]:NADP+ oxidoreductase (EC 1.1.1.100, 2.3.1.85, 2.3.1.86), encoded by bja:bll1230 or mkn:MKAN_06120 or ast:Asulf_00050 or sphm:G432_05395 or aori:SD37_07015 or cthm:CFE_0983 or mkn:MKAN_11255 or hyb:Q5W_19790 or rhod:AOT96_05900 or tsm:ASU32_07435 or hqi:H9L05_06265 or mkn:MKAN_16780 or mkn:MKAN_15770 or asd:AS9A_3620 or mmi:MMAR_5288 or phb:HYN04_06020 or mye:AB431_15990 or pmar:B0X71_17280 or mkn:MKAN_09990 or cpi:Cpin_1337 or pko:PKOR_18575 or svc:STVA_26860 or dwd:DSCW_59070 or mmed:Mame_03697 or mkn:MKAN_12030 or mkn:MKAN_05770 or dwd:DSCW_59060 or mkn:MKAN_22635 or mia:OCU_07590 or sclf:BB341_01470 or rer:RER_51740 or ndk:I601_3219 or lne:FZC33_06020 or sma:SAVERM_7259 or amd:AMED_4941.
- Myristoyl-ACP + Malonyl-acyl-carrierprotein- ⇌ CO2 + 3-oxohexadecanoyl-acp + ACP in the cytosol. 3-oxoacyl-[acyl-carrier-protein] synthase (EC 2.3.1.179, 2.3.1.180, 2.3.1.41), encoded by mtj:J112_20430 or msm:MSMEG_1204 or salu:DC74_5495 or tsm:ASU32_07435 or mhad:B586_11040 or asd:AS9A_3620 or svl:Strvi_5388 or sace:GIY23_07125 or src:M271_39565 or scs:Sta7437_1903 or mkn:MKAN_05770.
- ACP + H+ + Malonyl-CoA ⇌ Malonyl-acyl-carrierprotein- + CoA in the cytosol. FabD (EC 2.3.1.39, 2.3.1.85, 2.3.1.86), encoded by nno:NONO_c04040 or mkn:MKAN_19430 or tsm:ASU32_07435 or asd:AS9A_3620 or mkn:MKAN_03335 or mkn:MKAN_05770.
- Butyryl-ACP + Malonyl-acyl-carrierprotein- ⇌ CO2 + 3-Oxohexanoyl-[acp] + ACP in the cytosol. 3-oxo-hexanoyl-[acyl-carrier protein] synthase (EC 2.3.1.179, 2.3.1.180, 2.3.1.41), encoded by mtj:J112_20430 or msm:MSMEG_1204 or salu:DC74_5495 or tsm:ASU32_07435 or mhad:B586_11040 or asd:AS9A_3620 or svl:Strvi_5388 or sace:GIY23_07125 or src:M271_39565 or scs:Sta7437_1903 or mkn:MKAN_05770.
- D-3-Hydroxyhexanoyl-[acp] + NADP ⇌ 3-Oxohexanoyl-[acp] + NADPH in the cytosol. 3-Hydroxyhexanoyl-[Acyl-Carrier Protein] Reductase (EC 1.1.1.100, 2.3.1.85, 2.3.1.86), encoded by bja:bll1230 or mkn:MKAN_06120 or ast:Asulf_00050 or sphm:G432_05395 or aori:SD37_07015 or cthm:CFE_0983 or mkn:MKAN_11255 or hyb:Q5W_19790 or rhod:AOT96_05900 or tsm:ASU32_07435 or hqi:H9L05_06265 or mkn:MKAN_16780 or mkn:MKAN_15770 or asd:AS9A_3620 or mmi:MMAR_5288 or phb:HYN04_06020 or mye:AB431_15990 or pmar:B0X71_17280 or mkn:MKAN_09990 or cpi:Cpin_1337 or pko:PKOR_18575 or svc:STVA_26860 or dwd:DSCW_59070 or mmed:Mame_03697 or mkn:MKAN_12030 or mkn:MKAN_05770 or dwd:DSCW_59060 or mkn:MKAN_22635 or mia:OCU_07590 or sclf:BB341_01470 or rer:RER_51740 or ndk:I601_3219 or lne:FZC33_06020 or sma:SAVERM_7259 or amd:AMED_4941.
- Octanoyl-ACP + H2O ⇌ octanoate + H+ + ACP in the cytosol. Fatty-Acyl-Acp Hydrolase (N-C8:0) (EC 3.1.2.-, 3.1.2.14), encoded by tum:CBW65_18050 or taz:TREAZ_2032 or awa:AA650_17175 or xau:Xaut_1005 or kak:Kalk_18075 or cpas:Clopa_4832.
- Decanoyl-ACP + H2O ⇌ Decanoate + H+ + ACP in the cytosol. Fatty-Acyl-Acp Hydrolase (N-C10:0) (EC 3.1.2.-, 3.1.2.14), encoded by tum:CBW65_18050 or taz:TREAZ_2032 or awa:AA650_17175 or xau:Xaut_1005 or kak:Kalk_18075 or cpas:Clopa_4832.
- Dodecanoyl-ACP + H2O ⇌ ddca + H+ + ACP in the cytosol. 3.1.2.21-RXN (EC 3.1.2.14), encoded by tum:CBW65_18050 or taz:TREAZ_2032 or awa:AA650_17175 or xau:Xaut_1005 or kak:Kalk_18075 or cpas:Clopa_4832.
- Octanoyl-ACP + Malonyl-acyl-carrierprotein- ⇌ CO2 + 3-oxodecanoyl-acp + ACP in the cytosol. 3-oxo-decanoyl-[acyl-carrier protein] synthase (EC 2.3.1.179, 2.3.1.180, 2.3.1.41), encoded by mtj:J112_20430 or msm:MSMEG_1204 or salu:DC74_5495 or tsm:ASU32_07435 or mhad:B586_11040 or asd:AS9A_3620 or svl:Strvi_5388 or sace:GIY23_07125 or src:M271_39565 or scs:Sta7437_1903 or mkn:MKAN_05770.
- (R)-3-Hydroxydecanoyl-[acyl-carrier protein] + NADP ⇌ 3-oxodecanoyl-acp + NADPH + H+ in the cytosol. (3R)-3-Hydroxydecanoyl-[acyl-carrier-protein]:NADP+ oxidoreductase (EC 1.1.1.100, 2.3.1.85, 2.3.1.86), encoded by bja:bll1230 or mkn:MKAN_06120 or ast:Asulf_00050 or sphm:G432_05395 or aori:SD37_07015 or cthm:CFE_0983 or mkn:MKAN_11255 or hyb:Q5W_19790 or rhod:AOT96_05900 or tsm:ASU32_07435 or hqi:H9L05_06265 or mkn:MKAN_16780 or mkn:MKAN_15770 or asd:AS9A_3620 or mmi:MMAR_5288 or phb:HYN04_06020 or mye:AB431_15990 or pmar:B0X71_17280 or mkn:MKAN_09990 or cpi:Cpin_1337 or pko:PKOR_18575 or svc:STVA_26860 or dwd:DSCW_59070 or mmed:Mame_03697 or mkn:MKAN_12030 or mkn:MKAN_05770 or dwd:DSCW_59060 or mkn:MKAN_22635 or mia:OCU_07590 or sclf:BB341_01470 or rer:RER_51740 or ndk:I601_3219 or lne:FZC33_06020 or sma:SAVERM_7259 or amd:AMED_4941.
- Dodecanoyl-ACP + Malonyl-acyl-carrierprotein- ⇌ CO2 + 3-oxotetradecanoyl-acp + ACP in the cytosol. Beta-Ketoacyl-Acp Synthetase (EC 2.3.1.179, 2.3.1.180, 2.3.1.41), encoded by mtj:J112_20430 or msm:MSMEG_1204 or salu:DC74_5495 or tsm:ASU32_07435 or mhad:B586_11040 or asd:AS9A_3620 or svl:Strvi_5388 or sace:GIY23_07125 or src:M271_39565 or scs:Sta7437_1903 or mkn:MKAN_05770.
- HMA + NADP ⇌ 3-oxotetradecanoyl-acp + NADPH in the cytosol. 3-Oxo-Meristoyl-[Acyl-Carrier Protein] Reductase (EC 1.1.1.100, 2.3.1.85, 2.3.1.86), encoded by bja:bll1230 or mkn:MKAN_06120 or ast:Asulf_00050 or sphm:G432_05395 or aori:SD37_07015 or cthm:CFE_0983 or mkn:MKAN_11255 or hyb:Q5W_19790 or rhod:AOT96_05900 or tsm:ASU32_07435 or hqi:H9L05_06265 or mkn:MKAN_16780 or mkn:MKAN_15770 or asd:AS9A_3620 or mmi:MMAR_5288 or phb:HYN04_06020 or mye:AB431_15990 or pmar:B0X71_17280 or mkn:MKAN_09990 or cpi:Cpin_1337 or pko:PKOR_18575 or svc:STVA_26860 or dwd:DSCW_59070 or mmed:Mame_03697 or mkn:MKAN_12030 or mkn:MKAN_05770 or dwd:DSCW_59060 or mkn:MKAN_22635 or mia:OCU_07590 or sclf:BB341_01470 or rer:RER_51740 or ndk:I601_3219 or lne:FZC33_06020 or sma:SAVERM_7259 or amd:AMED_4941.
- Hexanoyl-ACP + H+ + Malonyl-acyl-carrierprotein- ⇌ CO2 + 3-oxooctanoyl-acp + ACP in the cytosol. 3-oxo-octanoyl-[acyl-carrier protein] synthase (EC 2.3.1.179, 2.3.1.180, 2.3.1.41), encoded by mtj:J112_20430 or msm:MSMEG_1204 or salu:DC74_5495 or tsm:ASU32_07435 or mhad:B586_11040 or asd:AS9A_3620 or svl:Strvi_5388 or sace:GIY23_07125 or src:M271_39565 or scs:Sta7437_1903 or mkn:MKAN_05770.
- (R)-3-Hydroxyoctanoyl-[acyl-carrier protein] + NADP ⇌ 3-oxooctanoyl-acp + NADPH + H+ in the cytosol. (3R)-3-Hydroxyoctanoyl-[acyl-carrier-protein]:NADP+ oxidoreductase (EC 1.1.1.100, 2.3.1.85, 2.3.1.86), encoded by bja:bll1230 or mkn:MKAN_06120 or ast:Asulf_00050 or sphm:G432_05395 or aori:SD37_07015 or cthm:CFE_0983 or mkn:MKAN_11255 or hyb:Q5W_19790 or rhod:AOT96_05900 or tsm:ASU32_07435 or hqi:H9L05_06265 or mkn:MKAN_16780 or mkn:MKAN_15770 or asd:AS9A_3620 or mmi:MMAR_5288 or phb:HYN04_06020 or mye:AB431_15990 or pmar:B0X71_17280 or mkn:MKAN_09990 or cpi:Cpin_1337 or pko:PKOR_18575 or svc:STVA_26860 or dwd:DSCW_59070 or mmed:Mame_03697 or mkn:MKAN_12030 or mkn:MKAN_05770 or dwd:DSCW_59060 or mkn:MKAN_22635 or mia:OCU_07590 or sclf:BB341_01470 or rer:RER_51740 or ndk:I601_3219 or lne:FZC33_06020 or sma:SAVERM_7259 or amd:AMED_4941.
- Acetyl-ACP + Malonyl-acyl-carrierprotein- ⇌ CO2 + Acetoacetyl-ACP + ACP in the cytosol. Acetoacetyl-[Acyl-Carrier Protein] Synthase (EC 2.3.1.179, 2.3.1.180, 2.3.1.41), encoded by mtj:J112_20430 or msm:MSMEG_1204 or salu:DC74_5495 or tsm:ASU32_07435 or mhad:B586_11040 or asd:AS9A_3620 or svl:Strvi_5388 or sace:GIY23_07125 or src:M271_39565 or scs:Sta7437_1903 or mkn:MKAN_05770.
- (R)-3-Hydroxybutanoyl-[acyl-carrier protein] + NADP ⇌ Acetoacetyl-ACP + NADPH in the cytosol. (3R)-3-Hydroxybutanoyl-[acyl-carrier protein]:NADP+ oxidoreductase (EC 1.1.1.100, 2.3.1.85, 2.3.1.86), encoded by bja:bll1230 or mkn:MKAN_06120 or ast:Asulf_00050 or sphm:G432_05395 or aori:SD37_07015 or cthm:CFE_0983 or mkn:MKAN_11255 or hyb:Q5W_19790 or rhod:AOT96_05900 or tsm:ASU32_07435 or hqi:H9L05_06265 or mkn:MKAN_16780 or mkn:MKAN_15770 or asd:AS9A_3620 or mmi:MMAR_5288 or phb:HYN04_06020 or mye:AB431_15990 or pmar:B0X71_17280 or mkn:MKAN_09990 or cpi:Cpin_1337 or pko:PKOR_18575 or svc:STVA_26860 or dwd:DSCW_59070 or mmed:Mame_03697 or mkn:MKAN_12030 or mkn:MKAN_05770 or dwd:DSCW_59060 or mkn:MKAN_22635 or mia:OCU_07590 or sclf:BB341_01470 or rer:RER_51740 or ndk:I601_3219 or lne:FZC33_06020 or sma:SAVERM_7259 or amd:AMED_4941.
- Decanoyl-ACP + Malonyl-acyl-carrierprotein- ⇌ CO2 + 3-oxododecanoyl-acp + ACP in the cytosol. 3-oxo-dodecanoyl-[acyl-carrier protein] synthase (EC 2.3.1.179, 2.3.1.180, 2.3.1.41), encoded by mtj:J112_20430 or msm:MSMEG_1204 or salu:DC74_5495 or tsm:ASU32_07435 or mhad:B586_11040 or asd:AS9A_3620 or svl:Strvi_5388 or sace:GIY23_07125 or src:M271_39565 or scs:Sta7437_1903 or mkn:MKAN_05770.
- D-3-Hydroxydodecanoyl-[acp] + NADP ⇌ 3-oxododecanoyl-acp + NADPH in the cytosol. 3-Oxo-Dodecanoyl-[Acyl-Carrier Protein] Reductase (EC 1.1.1.100, 2.3.1.85, 2.3.1.86), encoded by bja:bll1230 or mkn:MKAN_06120 or ast:Asulf_00050 or sphm:G432_05395 or aori:SD37_07015 or cthm:CFE_0983 or mkn:MKAN_11255 or hyb:Q5W_19790 or rhod:AOT96_05900 or tsm:ASU32_07435 or hqi:H9L05_06265 or mkn:MKAN_16780 or mkn:MKAN_15770 or asd:AS9A_3620 or mmi:MMAR_5288 or phb:HYN04_06020 or mye:AB431_15990 or pmar:B0X71_17280 or mkn:MKAN_09990 or cpi:Cpin_1337 or pko:PKOR_18575 or svc:STVA_26860 or dwd:DSCW_59070 or mmed:Mame_03697 or mkn:MKAN_12030 or mkn:MKAN_05770 or dwd:DSCW_59060 or mkn:MKAN_22635 or mia:OCU_07590 or sclf:BB341_01470 or rer:RER_51740 or ndk:I601_3219 or lne:FZC33_06020 or sma:SAVERM_7259 or amd:AMED_4941.
- hexadecanoyl-acp + H+ + Malonyl-acyl-carrierprotein- ⇌ 3-Oxostearoyl-[acp] + CO2 + ACP in the cytosol. 3-Oxoacyl-[Acyl-Carrier-Protein] Synthase Homolog (EC 2.3.1.-, 2.3.1.179, 2.3.1.41), encoded by mtj:J112_20430 or msm:MSMEG_1204 or salu:DC74_5495 or tsm:ASU32_07435 or mhad:B586_11040 or asd:AS9A_3620 or svl:Strvi_5388 or sace:GIY23_07125 or src:M271_39565 or scs:Sta7437_1903 or mkn:MKAN_05770.
- Acetyl-CoA + ACP ⇌ CoA + Acetyl-ACP in the cytosol. 3-oxoacyl-[acyl-carrier-protein] synthase III, beta-ketoacyl-ACP synthase III / 3-ketoacyl-acyl carrier protein synthase III (KAS III) (EC 2.3.1.179, 2.3.1.180, 2.3.1.38), encoded by tsm:ASU32_07435 or asd:AS9A_3620 or mkn:MKAN_05770.
- H2O + hexadecanoyl-acp ⇌ Palmitate + ACP in the cytosol. Oleoyl-[acyl-carrier-protein] hydrolase (EC 2.3.1.85, 3.1.2.14), no gene assigned.
- Palmitate + ATP + CoA → PPi + AMP + H+ + Palmitoyl-CoA in the cytosol. Acyl-Coenzyme A Ligase (EC 6.2.1.3), encoded by tvu:AB849_006105 or halm:FCF25_08255 or cbw:RR42_m3772 or mkn:MKAN_16565 or mpa:MAP_3601 or mnv:MNVI_19610 or mva:Mvan_0943 or cgl:NCgl0279 or bxe:Bxe_C0318 or baco:OXB_0598 or asoc:CB4_02826 or dov:DSCO28_25990 or mkn:MKAN_25855 or mkn:MKAN_29070 or cai:Caci_4379 or mkn:MKAN_13735 or bih:BIP78_0260 or pcay:FRD00_02415 or tmo:TMO_1434 or noa:BKM31_38250 or pih:UB51_18945 or pus:CKA81_12605 or mkn:MKAN_03680 or mkn:MKAN_27700 or pdr:H681_12215 or mmi:MMAR_1948 or pchi:PC41400_07750 or mkn:MKAN_21580 or mkn:MKAN_10320 or rrs:RoseRS_2094 or atm:ANT_28660 or dor:Desor_2963 or mkn:MKAN_02830 or pset:THL1_3625 or svt:SVTN_28845 or nno:NONO_c38320 or aoi:AORI_6599.
- (R)-3-Hydroxyoctanoyl-[acyl-carrier protein] ⇌ (2E)-Octenoyl-[acp] + H2O in the cytosol. Fatty-Acid Synthase (EC 2.3.1.85, 2.3.1.86, 4.2.1.58), encoded by tsm:ASU32_07435 or asd:AS9A_3620 or mkn:MKAN_05770.
- NAD + Octanoyl-ACP ⇌ NADH + H+ + (2E)-Octenoyl-[acp] in the cytosol. Trans Oct-2-Enoyl-[Acp] Reductase (EC 1.3.1.9, 2.3.1.86), encoded by tsm:ASU32_07435 or asd:AS9A_3620 or caba:SBC2_30110 or mkn:MKAN_05770.
- NADPH + H+ + (2E)-Octenoyl-[acp] ⇌ NADP + Octanoyl-ACP in the cytosol. Enoyl-[Acyl-Carrier-Protein] Reductase (Nadph) (N-C8:0) (EC 1.3.1.10, 1.3.1.39, 2.3.1.85), encoded by caba:SBC2_30110.
- HMA ⇌ (2E)-Tetradecenoyl-[acp] + H2O in the cytosol. Fatty-Acid Synthase (EC 2.3.1.85, 2.3.1.86, 4.2.1.59), encoded by tsm:ASU32_07435 or asd:AS9A_3620 or mkn:MKAN_05770.
- NAD + Myristoyl-ACP ⇌ NADH + 2 H+ + (2E)-Tetradecenoyl-[acp] in the cytosol. C-acyltransferase(decarboxylating, oxoacyl- and enoyl-reducing) (EC 1.3.1.9, 2.3.1.86), encoded by tsm:ASU32_07435 or asd:AS9A_3620 or caba:SBC2_30110 or mkn:MKAN_05770.
- NADP + Myristoyl-ACP ⇌ NADPH + 2 H+ + (2E)-Tetradecenoyl-[acp] in the cytosol. C-acyltransferase(decarboxylating, oxoacyl- and enoyl-reducing and (EC 1.3.1.10, 2.3.1.85), encoded by caba:SBC2_30110.
- D-3-Hydroxyhexanoyl-[acp] ⇌ H2O + (2E)-Hexenoyl-[acp] in the cytosol. Fatty-Acid Synthase (EC 2.3.1.85, 2.3.1.86, 4.2.1.58), encoded by tsm:ASU32_07435 or asd:AS9A_3620 or mkn:MKAN_05770.
- NAD + Hexanoyl-ACP ⇌ (2E)-Hexenoyl-[acp] + NADH + H+ in the cytosol. Trans Hex-2-Enoyl-[Acp]-Reductase (EC 1.3.1.9, 2.3.1.86), encoded by tsm:ASU32_07435 or asd:AS9A_3620 or caba:SBC2_30110 or mkn:MKAN_05770.
- NADPH + H+ + (2E)-Hexenoyl-[acp] ⇌ NADP + Hexanoyl-ACP in the cytosol. Enoyl-[Acyl-Carrier-Protein] Reductase (Nadph) (N-C6:0) (EC 1.3.1.10, 1.3.1.39, 2.3.1.85), encoded by caba:SBC2_30110.
- 2 H+ + R-3-hydroxypalmitoyl-acyl-carrierprotein- ⇌ H2O + (2E)-Hexadecenoyl-[acp] in the cytosol. Fatty-Acid Synthase (EC 2.3.1.85, 2.3.1.86, 4.2.1.61), encoded by tsm:ASU32_07435 or asd:AS9A_3620 or mkn:MKAN_05770.
- NAD + hexadecanoyl-acp ⇌ (2E)-Hexadecenoyl-[acp] + NADH + H+ in the cytosol. 2enoyl-acp reductase (c16:0) (EC 1.3.1.9, 2.3.1.86), encoded by tsm:ASU32_07435 or asd:AS9A_3620 or caba:SBC2_30110 or mkn:MKAN_05770.
- NADPH + H+ + (2E)-Hexadecenoyl-[acp] ⇌ NADP + hexadecanoyl-acp in the cytosol. Hexadecanoyl-[Acyl-Carrier Protein:Malonyl-Coa (EC 1.3.1.10, 2.3.1.85), encoded by caba:SBC2_30110.
- (R)-3-Hydroxydecanoyl-[acyl-carrier protein] ⇌ H2O + H+ + (2E)-Decenoyl-[acp] in the cytosol. Fatty-Acid Synthase (EC 2.3.1.85, 2.3.1.86, 4.2.1.58), encoded by tsm:ASU32_07435 or asd:AS9A_3620 or mkn:MKAN_05770.
- NAD + Decanoyl-ACP ⇌ (2E)-Decenoyl-[acp] + NADH + 2 H+ in the cytosol. 2enoyl-acp reductase (c10:0) (EC 1.3.1.9, 2.3.1.86), encoded by tsm:ASU32_07435 or asd:AS9A_3620 or caba:SBC2_30110 or mkn:MKAN_05770.
- NADPH + 2 H+ + (2E)-Decenoyl-[acp] ⇌ NADP + Decanoyl-ACP in the cytosol. Enoyl-[Acyl-Carrier-Protein] Reductase (Nadph) (N-C10:0) (EC 1.3.1.10, 2.3.1.85), encoded by caba:SBC2_30110.
- (R)-3-Hydroxybutanoyl-[acyl-carrier protein] ⇌ H2O + But-2-enoyl-[acyl-carrier protein] in the cytosol. Crotonoyl-[Acyl-Carrier-Protein] Hydratase (EC 4.2.1.58), encoded by tsm:ASU32_07435 or asd:AS9A_3620 or mkn:MKAN_05770.
- NAD + Butyryl-ACP ⇌ But-2-enoyl-[acyl-carrier protein] + NADH + 2 H+ in the cytosol. 2enoyl-acp reductase (c4:0) (EC 1.3.1.9, 2.3.1.86), encoded by tsm:ASU32_07435 or asd:AS9A_3620 or caba:SBC2_30110 or mkn:MKAN_05770.
- NADPH + 2 H+ + But-2-enoyl-[acyl-carrier protein] ⇌ NADP + Butyryl-ACP in the cytosol. Enoyl-[Acyl-Carrier-Protein] Reductase (Nadph) (N-C4:0) (EC 1.3.1.10), encoded by caba:SBC2_30110.
- D-3-Hydroxydodecanoyl-[acp] ⇌ H2O + (2E)-Dodecenoyl-[acp] in the cytosol. Fatty-Acid Synthase (EC 2.3.1.85, 2.3.1.86, 4.2.1.58), encoded by tsm:ASU32_07435 or asd:AS9A_3620 or mkn:MKAN_05770.
- NAD + Dodecanoyl-ACP ⇌ (2E)-Dodecenoyl-[acp] + NADH + 2 H+ in the cytosol. Trans Dodec-2-Enoyl-[Acp] Reductase (EC 1.3.1.9, 2.3.1.86), encoded by tsm:ASU32_07435 or asd:AS9A_3620 or caba:SBC2_30110 or mkn:MKAN_05770.
- NADPH + 2 H+ + (2E)-Dodecenoyl-[acp] ⇌ NADP + Dodecanoyl-ACP in the cytosol. Enoyl-[Acyl-Carrier-Protein] Reductase (Nadph) (N-C12:0) (EC 1.3.1.10, 1.3.1.39, 2.3.1.85), encoded by caba:SBC2_30110.
- ATP + Acetyl-CoA + H2CO3 → ADP + Phosphate + H+ + Malonyl-CoA in the cytosol. ACCOACr (EC 6.4.1.2), encoded by rbm:TEF_07015 or mkn:MKAN_21020 or mcht:MCHIJ_49770 or mkn:MKAN_03355 or bprl:CL2_05950 or mkn:MKAN_05620.

Genes: tvu:AB849_006105, halm:FCF25_08255, cbw:RR42_m3772, mkn:MKAN_16565, mpa:MAP_3601, mnv:MNVI_19610, mva:Mvan_0943, cgl:NCgl0279, bxe:Bxe_C0318, baco:OXB_0598, asoc:CB4_02826, dov:DSCO28_25990, mkn:MKAN_25855, mkn:MKAN_29070, cai:Caci_4379, mkn:MKAN_13735, bih:BIP78_0260, pcay:FRD00_02415, tmo:TMO_1434, noa:BKM31_38250, pih:UB51_18945, pus:CKA81_12605, mkn:MKAN_03680, mkn:MKAN_27700, pdr:H681_12215, mmi:MMAR_1948, pchi:PC41400_07750, mkn:MKAN_21580, mkn:MKAN_10320, rrs:RoseRS_2094, atm:ANT_28660, dor:Desor_2963, mkn:MKAN_02830, pset:THL1_3625, svt:SVTN_28845, nno:NONO_c38320, aoi:AORI_6599, bja:bll1230, mkn:MKAN_06120, ast:Asulf_00050, sphm:G432_05395, aori:SD37_07015, cthm:CFE_0983, mkn:MKAN_11255, hyb:Q5W_19790, rhod:AOT96_05900, tsm:ASU32_07435, hqi:H9L05_06265, mkn:MKAN_16780, mkn:MKAN_15770, asd:AS9A_3620, mmi:MMAR_5288, phb:HYN04_06020, mye:AB431_15990, pmar:B0X71_17280, mkn:MKAN_09990, cpi:Cpin_1337, pko:PKOR_18575, svc:STVA_26860, dwd:DSCW_59070, mmed:Mame_03697, mkn:MKAN_12030, mkn:MKAN_05770, dwd:DSCW_59060, mkn:MKAN_22635, mia:OCU_07590, sclf:BB341_01470, rer:RER_51740, ndk:I601_3219, lne:FZC33_06020, sma:SAVERM_7259, amd:AMED_4941, nno:NONO_c04040, mkn:MKAN_19430, mkn:MKAN_03335, tum:CBW65_18050, taz:TREAZ_2032, awa:AA650_17175, xau:Xaut_1005, kak:Kalk_18075, cpas:Clopa_4832, mtj:J112_20430, msm:MSMEG_1204, salu:DC74_5495, mhad:B586_11040, svl:Strvi_5388, sace:GIY23_07125, src:M271_39565, scs:Sta7437_1903, caba:SBC2_30110, rbm:TEF_07015, mkn:MKAN_21020, mcht:MCHIJ_49770, mkn:MKAN_03355, bprl:CL2_05950, mkn:MKAN_05620